# Cell cycle organisation > DNA replication > telomere replication

Organism: Panicum hallii
Source: MapMan bin assignment (PLAZA 5.0)

Cell cycle organisation > DNA replication > telomere replication > telomerase ribonucleoprotein complex (3):
- Pahal.1G406900
- Pahal.3G403100
- Pahal.7G183700

Cell cycle organisation > DNA replication > telomere replication > telomere integrity maintenance complex (3):
Pahal.2G031900, Pahal.2G249400, Pahal.9G454000

Cell cycle organisation > DNA replication > telomere replication > telomeric dsDNA-binding protein (9):
Pahal.4G303500, Pahal.1G243700, Pahal.9G235500, Pahal.1G418900, Pahal.2G055400, Pahal.5G002600, Pahal.2G501200, Pahal.9G515000, Pahal.7G188900

Identifier: 13.2.5
Parent bin: Cell cycle organisation > DNA replication
Child terms with annotated genes: Cell cycle organisation > DNA replication > telomere replication > telomerase ribonucleoprotein complex (3); Cell cycle organisation > DNA replication > telomere replication > telomere integrity maintenance complex (3); Cell cycle organisation > DNA replication > telomere replication > telomeric dsDNA-binding protein (9)
